One subsystem of 2838238.5 (emmamglass/PATHGENN), a genome-scale metabolic model of Leptospira sp. mild_001: 11 reactions and 14 genes.
The model file names no subsystems; reactions are grouped by the subsystem or pathway that their identifiers have in BiGG, VMH, KEGG or MetaCyc, so a group may be only a fragment of its pathway.
The model names genes by KEGG entries, such as dol:Dole_2976. These are probably homologs, not this organism's own genes.

1. N6-(L-1,3-Dicarboxypropyl)-L-Lysine:Nad+ Oxidoreductase (L-Lysine-Forming), EC 1.5.1.7
   Saccharopine + H2O + NAD <=> NADH + 2-Oxoglutarate + L-Lysine + H+  (cytosol)
   Genes: dol:Dole_2976

2. N-Succinyl-L-2,6-Diaminoheptanedioate:2-Oxoglutarate Amino-Transferase, EC 2.6.1.17
   N-Succinyl-L-2,6-diaminopimelate + 2-Oxoglutarate <=> N-Succinyl-L-2-amino-6-oxopimelate + L-Glutamate  (cytosol)
   Genes: lil:LA_2153

3. Ll-Dap Aminotransferase, EC 2.6.1.83
   LL-2,6-Diaminopimelate + 2-Oxoglutarate => H2O + L-Glutamate + H+ + tetrahydrodipicolinate  (cytosol)
   Genes: lic:LIC_12841

4. (S)-2,3,4,5-tetrahydropyridine-2,6-dicarboxylate:NAD(P)+ oxidoreductase, EC 1.3.1.26
   tetrahydrodipicolinate + NAD <=> Dihydrodipicolinate + NADH + H+  (cytosol)
   Genes: lil:LA_3305

5. (S)-2,3,4,5-tetrahydropyridine-2,6-dicarboxylate:NAD(P)+ oxidoreductase, EC 1.3.1.26
   NADP + tetrahydrodipicolinate <=> NADPH + H+ + Dihydrodipicolinate  (cytosol)
   Genes: lil:LA_3305

6. Acetyl-CoA:L-2,3,4,5-tetrahydrodipicolinate N2-acetyltransferase, EC 2.3.1.89
   H2O + Acetyl-CoA + tetrahydrodipicolinate <=> L-2-Acetamido-6-oxopimelate + CoA  (cytosol)
   Genes: bmur:ABE28_007105

7. N-Succinyl-LL-2,6-diaminoheptanedioate amidohydrolase, EC 3.5.1.18
   N-Succinyl-L-2,6-diaminopimelate + H2O <=> Succinate + LL-2,6-Diaminopimelate  (cytosol)
   Genes: whe:EFA59_08055

8. DAPE, EC 5.1.1.7
   LL-2,6-Diaminopimelate <=> meso-2,6-Diaminopimelate  (cytosol)
   Genes: lic:LIC_10074

9. DAP-decarboxylase, EC 4.1.1.20
   H+ + meso-2,6-Diaminopimelate => CO2 + L-Lysine  (cytosol)
   Genes: lil:LA_1047

10. Udp-N-Acetylmuramoyl-L-Alanyl-D-Glutamate:(L)-Meso-2,6-Diaminoheptanedioate Gamma-Ligase (Adp-Forming), EC 6.3.2.13
   ATP + meso-2,6-Diaminopimelate + UDP-N-acetylmuramoyl-L-alanyl-D-glutamate => UDP-N-acetylmuramoyl-L-alanyl-D-gamma-glutamyl-meso-2-6-diaminopimelate + ADP + Phosphate + H+  (cytosol)
   Genes: lil:LA_2047

11. UDP-N-acetylmuramoyl-L-alanyl-D-glutamyl-meso-2,6-diaminopimeloyl-D-alanyl-D-alanine synthetase, EC 6.3.2.10, 6.3.2.15
   UDP-N-acetylmuramoyl-L-alanyl-D-gamma-glutamyl-meso-2-6-diaminopimelate + ATP + Ala-Ala <=> UDP-N-acetylmuramoyl-L-alanyl-D-glutamyl-6-carboxy-L-lysyl-D-alanyl- D-alanine + ADP + Phosphate + H+  (cytosol)
   Genes: slac:SKTS_14590 or dsf:UWK_01734 or hmo:HM1_1592 or net:Neut_0908 or lis:LIL_12418

Subsystem: Lysine biosynthesis